One subsystem of EMBL GEMs Tessaracoccus oleiagri CGMCC 1 9159, a genome-scale metabolic model of Tessaracoccus oleiagri CGMCC 1 9159: 12 reactions and 15 genes.
The model file names no subsystems; reactions are grouped by the subsystem or pathway that their identifiers have in BiGG, VMH, KEGG or MetaCyc, so a group may be only a fragment of its pathway.

1. 2-dehydro-3-deoxy-phosphogluconate aldolase, EC 4.1.2.55
   2-Dehydro-3-deoxy-D-gluconate 6-phosphate -> Glyceraldehyde 3-phosphate + Pyruvate  (cytosol)
   Genes: WP_093247777.1 or WP_093248849.1

2. Transaldolase, EC 2.2.1.2
   Glyceraldehyde 3-phosphate + Sedoheptulose 7-phosphate <-> D-Erythrose 4-phosphate + D-Fructose 6-phosphate  (cytosol)
   Genes: WP_093248532.1 or WP_093249277.1

3. Sedoheptulose 1,7-bisphosphate D-glyceraldehyde-3-phosphate-lyase, EC 4.1.2.13
   Sedoheptulose 1,7-bisphosphate <-> Dihydroxyacetone phosphate + D-Erythrose 4-phosphate  (cytosol)

4. Transketolase, EC 2.2.1.1
   D-Erythrose 4-phosphate + D-Xylulose 5-phosphate <-> D-Fructose 6-phosphate + Glyceraldehyde 3-phosphate  (cytosol)
   Genes: WP_093250322.1

5. Transketolase, EC 2.2.1.1
   Alpha-D-Ribose 5-phosphate + D-Xylulose 5-phosphate <-> Glyceraldehyde 3-phosphate + Sedoheptulose 7-phosphate  (cytosol)
   Genes: WP_093250322.1

6. Phosphofructokinase (s7p), EC 2.7.1.11
   ATP + Sedoheptulose 7-phosphate -> ADP + H+ + Sedoheptulose 1,7-bisphosphate  (cytosol)
   Genes: WP_093252709.1

7. Beta-D-Glucose-6-phosphate NADP+ 1-oxoreductase, EC 1.1.1.49
   Nicotinamide adenine dinucleotide phosphate + Beta D glucose 6 phosphate -> 6-phospho-D-glucono-1,5-lactone + H+ + Nicotinamide adenine dinucleotide phosphate - reduced  (cytosol)
   Genes: WP_093252734.1

8. Glucose 6-phosphate dehydrogenase, EC 1.1.1.49
   D-Glucose 6-phosphate + Nicotinamide adenine dinucleotide phosphate <-> 6-phospho-D-glucono-1,5-lactone + H+ + Nicotinamide adenine dinucleotide phosphate - reduced  (cytosol)
   Genes: WP_093252649.1 or WP_093252734.1

9. 6-phosphogluconolactonase, EC 3.1.1.31
   6-phospho-D-glucono-1,5-lactone + H2O -> 6-Phospho-D-gluconate + H+  (cytosol)
   Genes: WP_093248628.1 or WP_093251996.1

10. Phosphogluconate dehydrogenase, EC 1.1.1.44
   6-Phospho-D-gluconate + Nicotinamide adenine dinucleotide phosphate -> CO2 + Nicotinamide adenine dinucleotide phosphate - reduced + D-Ribulose 5-phosphate  (cytosol)
   Genes: WP_093249115.1 or WP_093253829.1

11. Ribulose 5-phosphate 3-epimerase, EC 5.1.3.1
   D-Ribulose 5-phosphate <-> D-Xylulose 5-phosphate  (cytosol)
   Genes: WP_093252863.1

12. Ribose-5-phosphate isomerase, EC 5.3.1.6
   Alpha-D-Ribose 5-phosphate <-> D-Ribulose 5-phosphate  (cytosol)
   Genes: WP_093248967.1 or WP_093249863.1

Subsystem: Pentose phosphate pathway